Reactions with no subsystem in Shigella boydii serotype 18 (strain CDC 3083-94 / BS512) (part 1 of 6)
Subsystem of Path2Models BMID000000140710, a genome-scale metabolic model of Shigella boydii serotype 18 (strain CDC 3083-94 / BS512). It holds 904 reactions and 797 genes.

1. Cystathionine L-homocysteine-lyase (deaminating), EC 4.4.1.8
   H2O + cystathionine ⇌ homocysteine zwitterion + NH4(+) + pyruvate  (intracellular)
   Genes: SbBS512_E1810 or SbBS512_E3435

2. D-amino-acid:(acceptor) oxidoreductase (deaminating), EC 1.4.99.1
   H2O + a D-amino acid + an oxidized electron acceptor ⇌ H(+) + NH4(+) + AH2 + a 2-oxocarboxylate  (intracellular)
   Genes: MetaCyc_GI0O_1347_MONOMER

3. succinate:acceptor oxidoreductase, EC 1.3.99.1
   AH2 + fumarate(2-) ⇌ succinate(2-) + an oxidized electron acceptor  (intracellular)
   Genes: SbBS512_E0640 or SbBS512_E0641 or SbBS512_E0642 or SbBS512_E0643 or SbBS512_E4683 or SbBS512_E4684 or SbBS512_E4685 or SbBS512_E4686 or MetaCyc_GI0O_4678_MONOMER or MetaCyc_GI0O_4679_MONOMER or MetaCyc_GI0O_640_MONOMER or MetaCyc_GI0O_4680_MONOMER or MetaCyc_GI0O_4681_MONOMER

4. MNXR62055_i, EC 1.14.-.-
   H2O + 3-demethylubiquinol-8 + an oxidized electron acceptor ⇌ 5-methoxy-2-methyl-3-octaprenylhydroquinone + AH2 + dioxygen  (intracellular)
   Genes: MetaCyc_GI0O_582_MONOMER

5. MNXR36762_i, EC 2.1.1.201
   H(+) + 5-methoxy-2-methyl-3-octaprenylhydroquinone + S-adenosyl-L-homocysteine ⇌ S-adenosyl-L-methionine + 6-methoxy-2-octaprenylhydroquinone  (intracellular)
   Genes: MetaCyc_GI0O_4301_MONOMER

6. MNXR36761_i, EC 1.14.13.-
   H2O + NADP(+) + 6-methoxy-2-octaprenylhydroquinone ⇌ H(+) + 2-methoxy-6-(all-trans-octaprenyl)phenol + dioxygen + NADPH  (intracellular)
   Genes: MetaCyc_GI0O_3326_MONOMER

7. MNXR63906_i, EC 1.10.3.-
   4 H(+) + 2 H2O + 2 L-glutamine residue ⇌ 4 H(+) + 2 an ubiquinol + dioxygen  (intracellular)
   Genes: MetaCyc_GI0O_651_MONOMER or MetaCyc_GI0O_652_MONOMER

8. MNXR64189_i, EC 1.3.5.1
   succinate(2-) + L-glutamine residue ⇌ an ubiquinol + fumarate(2-)  (intracellular)
   Genes: MetaCyc_GI0O_639_MONOMER

9. MNXR63907_i, EC 1.10.3.10
   8 H(+) + 2 H2O + 2 L-glutamine residue ⇌ 8 H(+) + 2 an ubiquinol + dioxygen  (intracellular)
   Genes: MetaCyc_GI0O_348_MONOMER or MetaCyc_GI0O_349_MONOMER or MetaCyc_GI0O_350_MONOMER or MetaCyc_GI0O_351_MONOMER

10. MNXR63940_i, EC 1.7.99.4
   nitrite + H2O + L-glutamine residue ⇌ an ubiquinol + nitrate  (intracellular)
   Genes: MetaCyc_GI0O_734_MONOMER or MetaCyc_GI0O_732_MONOMER or MetaCyc_GI0O_1393_MONOMER or MetaCyc_GI0O_1395_MONOMER

11. MNXR62271_i, EC 1.1.5.5
   ethanol + L-glutamine residue ⇌ an ubiquinol + acetaldehyde  (intracellular)
   Genes: MetaCyc_GI0O_3438_MONOMER

12. MNXR21696_i, EC 2.1.1.64
   H(+) + an ubiquinol + S-adenosyl-L-homocysteine ⇌ S-adenosyl-L-methionine + a demethylated ubiquinol  (intracellular)
   Genes: MetaCyc_GI0O_2608_MONOMER

13. MNXR49860_i, EC 2.8.1.-
   H(+) + S-adenosyl-L-homocysteine + 5'-deoxyadenosine + L-methionine zwitterion + an unsulfurated sulfur acceptor + 2-methylthio-N-6-isopentyl adenosine-37 tRNA ⇌ 2 S-adenosyl-L-methionine + N-6-isopentyl adenosine-37 tRNA + S-sulfanyl-[acceptor]  (intracellular)
   Genes: MetaCyc_GI0O_583_MONOMER

14. MNXR49040_i, EC 2.8.1.6
   H(+) + biotin + 2 5'-deoxyadenosine + 2 L-methionine zwitterion + an unsulfurated sulfur acceptor ⇌ dethiobiotin(1-) + 2 S-adenosyl-L-methionine + S-sulfanyl-[acceptor]  (intracellular)
   Genes: MetaCyc_GI0O_2578_MONOMER

15. MNXR49618_i
   an L-cysteine desulfurase + S-sulfanyl-[acceptor] ⇌ an [L-cysteine desulfurase]-S-sulfanyl-L-cysteine + a sulfur acceptor  (intracellular)
   Genes: MetaCyc_GI0O_1883_MONOMER or MetaCyc_GI0O_2903_MONOMER or MetaCyc_GI0O_3056_MONOMER or MetaCyc_GI0O_3057_MONOMER

16. MNXR22265_i
   AMP + an L-cysteine desulfurase + a thiocarboxy-adenylated-[ThiS-Protein] ⇌ an [L-cysteine desulfurase]-S-sulfanyl-L-cysteine + a carboxy-adenylated-[ThiS sulfur-carrier protein]  (intracellular)

17. MNXR22178_i, EC 2.8.1.11
   a carboxy-adenylated small subunit of molybdopterin synthase + an [L-cysteine desulfurase]-S-sulfanyl-L-cysteine ⇌ a thiocarboxylated small subunit of molybdopterin synthase + AMP + an L-cysteine desulfurase  (intracellular)

18. MNXR63500_i, EC 2.8.1.12
   2 a small subunit of molybdopterin synthase + molybdopterin(3-) ⇌ 2 a thiocarboxylated small subunit of molybdopterin synthase + precursor Z + H2O  (intracellular)
   Genes: MetaCyc_GI0O_2569_MONOMER

19. MNXR9544_i, EC 4.1.99.18
   diphosphate(3-) + precursor Z ⇌ GTP  (intracellular)
   Genes: MetaCyc_GI0O_2572_MONOMER

20. MNXR24160_i, EC 2.8.1.7
   L-cysteine zwitterion + an L-cysteine desulfurase ⇌ L-alanine zwitterion + an [L-cysteine desulfurase]-S-sulfanyl-L-cysteine  (intracellular)
   Genes: MetaCyc_GI0O_1883_MONOMER or MetaCyc_GI0O_2903_MONOMER or MetaCyc_GI0O_3056_MONOMER or MetaCyc_GI0O_3057_MONOMER

21. MNXR37414_i, EC 2.3.1.47
   H(+) + a pimelyl-[acp] + L-alanine zwitterion ⇌ 8-amino-7-oxononanoic acid zwitterion + CO(2) + holo-[acyl-carrier protein]  (intracellular)
   Genes: MetaCyc_GI0O_2577_MONOMER

22. MNXR63775_i, EC 3.1.2.14
   H2O + a stearoyl-[acp] ⇌ H(+) + stearate + holo-[acyl-carrier protein]  (intracellular)

23. MNXR63989_i, EC 2.3.1.181
   an octanoyl-[acp] + lipoylprotein ⇌ a [lipoyl-carrier protein] N6-octanoyl-L-lysine + holo-[acyl-carrier protein]  (intracellular)
   Genes: MetaCyc_GI0O_618_MONOMER

24. MNXR63990_i, EC 2.8.1.8
   2 5'-deoxyadenosine + 2 L-methionine zwitterion + a [lipoyl-carrier protein] N6-lipoyl-L-lysine ⇌ 2 S-adenosyl-L-methionine + a [lipoyl-carrier protein] N6-octanoyl-L-lysine + 2 hydrogen sulfide  (intracellular)
   Genes: MetaCyc_GI0O_539_MONOMER

25. MNXR63877_i
   ATP + octanoate + lipoylprotein ⇌ diphosphate(3-) + AMP + a [lipoyl-carrier protein] N6-octanoyl-L-lysine  (intracellular)

26. MNXR64146_i, EC 6.2.1.-
   diphosphate(3-) + AMP + a (R)-2-hydroxy straight chain 2,3,4-saturated fatty acyl CoA ⇌ CoA + ATP + a (R)-2-hydroxy straight chain 2,3,4-saturated fatty acid  (intracellular)

27. 2,3-dihydroxybenzoate:L-serine ligase, EC 6.3.2.14
   3 H(+) + 6 diphosphate(3-) + 6 AMP + enterobactin ⇌ 6 ATP + 3 2,3-dihydroxybenzoate + 3 L-serine  (intracellular)
   Genes: MetaCyc_GI0O_485_MONOMER

28. ATP:2,3-dihydroxybenzoate adenylyltransferase, EC 2.7.7.58
   H(+) + ATP + 2,3-dihydroxybenzoate ⇌ diphosphate(3-) + 2,3-dihydroxybenzoyl 5'-adenylate(1-)  (intracellular)
   Genes: MetaCyc_GI0O_493_MONOMER

29. MNXR21147_i
   AMP + 2,3-dihydroxybenzoate-VibB ⇌ 2,3-dihydroxybenzoyl 5'-adenylate(1-) + a VibB aryl-carrier protein  (intracellular)

30. MNXR21145_i
   2 H2O + dihydroxyphenyl-5-methyloxazoline-VibF + a VibB aryl-carrier protein ⇌ L-threonine zwitterion + 2,3-dihydroxybenzoate-VibB + a NRPS VibF  (intracellular)

31. MNXR21146_i
   bis(3-azaniumylpropyl)azanium + 2,3-dihydroxybenzoate-VibB ⇌ norspermidine-2,3-dihydroxybenzoate + H2O + a VibB aryl-carrier protein  (intracellular)

32. MNXR21148_i
   norspermidine-2,3-dihydroxybenzoate + dihydroxyphenyl-5-methyloxazoline-VibF ⇌ dihydroxyphenyl-5-methyloxazoline-norspermidine-2,3-dihydroxybenzoate + a NRPS VibF  (intracellular)

33. MNXR21149_i
   vibriobactin + a NRPS VibF ⇌ dihydroxyphenyl-5-methyloxazoline-norspermidine-2,3-dihydroxybenzoate + dihydroxyphenyl-5-methyloxazoline-VibF  (intracellular)

34. fluoroacetaldehyde:L-threonine aldehydetransferase, EC 2.2.1.8
   4-fluoro-L-threonine zwitterion + acetaldehyde ⇌ L-threonine zwitterion + fluoroacetaldehyde  (intracellular)

35. fluoroacetaldehyde:NAD+ oxidoreductase, EC 1.2.1.69
   H2O + fluoroacetaldehyde + NAD(+) ⇌ 2 H(+) + NADH(2-) + fluoroacetate  (intracellular)

36. pyruvate:NAD+ 2-oxidoreductase (CoA-acetylating), EC 1.2.1.-, 1.2.1.51, 1.2.4.1, 1.8.1.4, 2.3.1.12
   CoA + pyruvate + NAD(+) ⇌ NADH(2-) + CO(2) + acetyl-CoA(4-)  (intracellular)
   Genes: SbBS512_E0107 or SbBS512_E0108 or SbBS512_E0109 or SbBS512_E2425 or SbBS512_E2525 or SbBS512_E3243 or SbBS512_E4437 or MetaCyc_GI0O_2461_MONOMER

37. Acetyl-CoA:carbon-dioxide ligase (ADP-forming), EC 6.4.1.2
   acetyl-CoA(4-) + Carboxybiotin-carboxyl-carrier protein ⇌ malonyl-CoA(5-) + Holo-[carboxylase]  (intracellular)
   Genes: SbBS512_E0178 or SbBS512_E2694 or SbBS512_E3287 or SbBS512_E3288

38. biotin-carboxyl-carrier-protein:carbon-dioxide ligase (ADP-forming), EC 6.3.4.14
   ATP + bicarbonate + Holo-[carboxylase] ⇌ Carboxybiotin-carboxyl-carrier protein + ADP + phosphate  (intracellular)
   Genes: SbBS512_E3288 or SbBS512_E0178 or SbBS512_E2694 or SbBS512_E3287

39. MNXR22346_i, EC 3.1.2.-
   H2O + 3-[(3aS,4S,5R,7aS)-5-hydroxy-7a-methyl-1-oxo-octahydro-1H-inden-4-yl]-3-oxopropanoyl-CoA ⇌ H(+) + 3-[(3aS,4S,5R,7aS)-5-hydroxy-7a-methyl-1-oxo-octahydro-1H-indene-4-carboxylate + acetyl-CoA(4-)  (intracellular)

40. TDPFUCACTRANS-RXN.c, EC 2.3.1.-, 2.3.1.210
   H(+) + CoA + dTDP-4-acetamido-4,6-dideoxy-D-galactose ⇌ dTDP-4-amino-4,6-dideoxy-D-galactose + acetyl-CoA(4-)  (intracellular)
   Genes: MetaCyc_GI0O_4129_MONOMER

41. dTDP-4-amino-4,6-dideoxy-D-galactose:2-oxoglutarate aminotransferase, EC 2.6.1.-, 2.6.1.59
   dTDP-4-amino-4,6-dideoxy-D-galactose + 2-oxoglutarate ⇌ dTDP-4-dehydro-6-deoxy-alpha-D-glucose + L-glutamate  (intracellular)
   Genes: MetaCyc_GI0O_4128_MONOMER

42. MNXR63001_i
   L-glutamate + N-acetylglutaminylglutamine amide ⇌ L-glutamine zwitterion + N-acetylglutaminylglutamine  (intracellular)
   Genes: MetaCyc_GI0O_217_MONOMER

43. MNXR63000_i
   H(+) + CoA + H2O + N-acetylglutaminylglutamine ⇌ acetyl-CoA(4-) + 2 L-glutamine zwitterion  (intracellular)

44. MNXR19372_i, EC 2.3.1.128
   CoA + a ribosomal protein-N-acetyl-L-alanine ⇌ acetyl-CoA(4-) + a ribosomal protein-L-alanine  (intracellular)
   Genes: MetaCyc_GI0O_2262_MONOMER or MetaCyc_GI0O_4907_MONOMER

45. MNXR62028_i, EC 2.3.1.9
   CoA + 2-methylacetoacetyl-CoA(4-) ⇌ acetyl-CoA(4-) + propanoyl-CoA  (intracellular)
   Genes: MetaCyc_GI0O_3012_MONOMER

46. MNXR62675_i, EC 1.2.1.-
   H(+) + NADH(2-) + propanoyl-CoA ⇌ CoA + NAD(+) + propanal  (intracellular)
   Genes: MetaCyc_GI0O_2818_MONOMER

47. 2-Oxoglutarate dehydrogenase complex, EC 1.2.1.52, 1.2.4.2, 1.8.1.4, 2.3.1.61
   CoA + 2-oxoglutarate + NAD(+) ⇌ NADH(2-) + CO(2) + succinyl-CoA(5-)  (intracellular)
   Genes: SbBS512_E0109 or SbBS512_E0645 or SbBS512_E0646

48. 2-oxoglutarate:[dihydrolipoyllysine-residue succinyltransferase]-lipoyllysine 2-oxidoreductase (decarboxylating, acceptor-succinylating), EC 1.2.4.2
   2 H(+) + 2-oxoglutarate + Enzyme N6-(lipoyl)lysine ⇌ CO(2) + [Dihydrolipoyllysine-residue succinyltransferase] S-succinyldihydrolipoyllysine  (intracellular)
   Genes: SbBS512_E0109 or SbBS512_E0645 or SbBS512_E0646

49. R09094
   H(+) + formate ⇌ CO(2) + H2  (intracellular)
   Genes: SbBS512_E1738 or SbBS512_E1739 or SbBS512_E4371 or SbBS512_E4372 or MetaCyc_GI0O_3153_MONOMER

50. RXN-13158.c, EC 1.1.1.85
   NAD(+) + (2R,3S)-3-isopropylmalate(2-) ⇌ NADH(2-) + CO(2) + 4-methyl-2-oxopentanoate  (intracellular)
   Genes: SbBS512_E0067 or MetaCyc_GI0O_67_MONOMER

51. MNXR37931_i
   a cis-Δ3-decenoyl-[acp] + a malonyl-[acp] ⇌ a 3-oxo-cis-Δ5-dodecenoyl-[acp] + CO(2) + holo-[acyl-carrier protein]  (intracellular)

52. MNXR24130_i, EC 1.1.1.100
   H(+) + a 3-oxo-cis-Δ5-dodecenoyl-[acp] + NADPH ⇌ a 3R-hydroxy cis Δ5-dodecenoyl-[acp] + NADP(+)  (intracellular)
   Genes: MetaCyc_GI0O_2233_MONOMER

53. MNXR24131_i, EC 4.2.1.59
   a trans-Δ3-cis-Δ5-dodecenoyl-[acp] + H2O ⇌ a 3R-hydroxy cis Δ5-dodecenoyl-[acp]  (intracellular)

54. MNXR20331_i, EC 1.3.1.10
   H(+) + a trans-2-enoyl-[acyl-carrier protein] + NADPH ⇌ NADP(+) + a 2,3,4-saturated fatty acyl-[acp]  (intracellular)

55. MNXR20330_i, EC 1.3.1.9
   H(+) + NADH(2-) + a trans-2-enoyl-[acyl-carrier protein] ⇌ a 2,3,4-saturated fatty acyl-[acp] + NAD(+)  (intracellular)
   Genes: MetaCyc_GI0O_1523_MONOMER

56. MNXR36837_i, EC 2.3.1.41
   CO(2) + a 3-oxoacyl-[acp] + holo-[acyl-carrier protein] ⇌ a 2,3,4-saturated fatty acyl-[acp] + a malonyl-[acp]  (intracellular)
   Genes: MetaCyc_GI0O_2231_MONOMER or MetaCyc_GI0O_2235_MONOMER or MetaCyc_GI0O_2699_MONOMER

57. MNXR63931_i, EC 2.3.1.51
   a 1,2-diacylglycerol-3-phosphate + holo-[acyl-carrier protein] ⇌ 1-acyl-sn-glycerol 3-phosphate + a 2,3,4-saturated fatty acyl-[acp]  (intracellular)
   Genes: MetaCyc_GI0O_3454_MONOMER

58. acyl-ACP:sn-glycerol-3-phosphate 1-O-acyltransferase, EC 2.3.1.15
   sn-glycerol 3-phosphate(2-) + acyl-[acyl-carrier protein] ⇌ 1-acyl-sn-glycerol 3-phosphate + holo-[acyl-carrier protein]  (intracellular)
   Genes: MetaCyc_GI0O_2236_MONOMER or MetaCyc_GI0O_3491_MONOMER or MetaCyc_GI0O_4551_MONOMER

59. acyl-ACP:1-acyl-sn-glycerol-3-phosphate 2-O-acyltransferase, EC 2.3.1.51
   a 1,2-diacylglycerol-3-phosphate + holo-[acyl-carrier protein] ⇌ 1-acyl-sn-glycerol 3-phosphate + acyl-[acyl-carrier protein]  (intracellular)
   Genes: MetaCyc_GI0O_3454_MONOMER

60. acyl-[acyl-carrier-protein]:NAD+ oxidoreductase, EC 1.3.1.9
   H(+) + NADH(2-) + a trans-2-enoyl-[acyl-carrier protein] ⇌ NAD(+) + acyl-[acyl-carrier protein]  (intracellular)
   Genes: MetaCyc_GI0O_1523_MONOMER

61. RXN-13835
   acyl-[acyl-carrier protein] + a reduced flavodoxin + dioxygen ⇌ a 7-hydroxy-long-chain acyl-[acp]: + an oxidized flavodoxin + H2O  (intracellular)

62. RXN-13837
   7-oxoheptanoyl-[acyl-carrier-protein]: + an oxidized flavodoxin + H2O ⇌ a pimelyl-[acp] + a reduced flavodoxin + H(+)  (intracellular)

63. MNXR21513_i, EC 3.1.1.85
   H(+) + a pimelyl-[acp] + methanol ⇌ a pimelyl-[acp] methyl ester + H2O  (intracellular)

64. MNXR21512_i, EC 1.3.1.10
   H(+) + an enoylpimelyl-[acp] methyl ester + NADPH ⇌ a pimelyl-[acp] methyl ester + NADP(+)  (intracellular)

65. RXN-14023
   glycolaldehyde + H(+) + NADPH ⇌ ethylene glycol + NADP(+)  (intracellular)
   Genes: MetaCyc_GI0O_4004_MONOMER

66. MNXR3146_i, EC 1.1.1.86
   H(+) + (S)-2-hydroxy-2-ethyl-3-oxobutanoate + NADPH ⇌ (2R,3R)-2,3-dihydroxy-3-methylpentanoate + NADP(+)  (intracellular)
   Genes: MetaCyc_GI0O_4144_MONOMER

67. MNXR62516_i, EC 1.2.1.-
   H(+) + H(+) + apo-4'-lycopenoate + NADPH ⇌ apo-4'-lycopenal + H2O + NADP(+)  (intracellular)
   Genes: MetaCyc_GI0O_4004_MONOMER

68. aldehyde:NADP+ oxidoreductase, EC 1.2.1.4, 1.2.1.5
   H2O + aldehyde + NADP(+) ⇌ 2 H(+) + NADPH + fatty acid anion  (intracellular)
   Genes: MetaCyc_GI0O_4004_MONOMER

69. Acyl-CoA hydrolase, EC 3.1.2.18, 3.1.2.19, 3.1.2.20
   H2O + acyl-CoA ⇌ H(+) + CoA + fatty acid anion  (intracellular)
   Genes: MetaCyc_GI0O_376_MONOMER

70. Carboxylic-ester hydrolase, EC 3.1.1.1
   H(+) + fatty acid anion + a primary alcohol ⇌ carboxylic ester + H2O  (intracellular)
   Genes: MetaCyc_GI0O_3793_MONOMER

71. Acyl phosphate phosphohydrolase, EC 3.6.1.7
   H(+) + fatty acid anion + phosphate ⇌ acyl monophosphate + H2O  (intracellular)
   Genes: MetaCyc_GI0O_247_MONOMER or MetaCyc_GI0O_2349_MONOMER

72. Acid:CoA ligase (AMP-forming), EC 6.2.1.2
   diphosphate(3-) + AMP + acyl-CoA ⇌ CoA + ATP + fatty acid anion  (intracellular)
   Genes: MetaCyc_GI0O_1908_MONOMER

73. aldehyde:ferredoxin oxidoreductase, EC 1.2.7.5
   3 H(+) + 2 reduced ferredoxin + fatty acid anion ⇌ 2 oxidized ferredoxin + H2O + aldehyde  (intracellular)
   Genes: MetaCyc_GI0O_1875_MONOMER

74. MNXR37387_i, EC 1.1.2.8
   a primary alcohol + 2 an oxidized cytochrome c550 ⇌ aldehyde + 2 a reduced cytochrome c550  (intracellular)
   Genes: MetaCyc_GI0O_3438_MONOMER

75. alcohol:azurin oxidoreductase, EC 1.1.9.1
   a primary alcohol + an oxidized azurin ⇌ aldehyde + a reduced azurin  (intracellular)
   Genes: MetaCyc_GI0O_3438_MONOMER

76. MNXR37386_i, EC 1.1.2.7
   2 an oxidized cytochrome cL + a primary alcohol ⇌ 2 a reduced cytochrome cL + aldehyde  (intracellular)
   Genes: MetaCyc_GI0O_3438_MONOMER

77. primary_alcohol:NADP+ oxidoreductase, EC 1.1.1.2, 1.1.1.71
   H(+) + aldehyde + NADPH ⇌ NADP(+) + a primary alcohol  (intracellular)
   Genes: MetaCyc_GI0O_3438_MONOMER

78. MNXR61450_i, EC 1.11.1.15
   [protein]-disulfide + H2O + a primary alcohol ⇌ alkyl hydroperoxide + 2 peptidyl-cysteine  (intracellular)
   Genes: MetaCyc_GI0O_516_MONOMER or MetaCyc_GI0O_517_MONOMER or MetaCyc_GI0O_1747_MONOMER or MetaCyc_GI0O_2848_MONOMER

79. MNXR63926_i, EC 1.11.1.15
   thioredoxin + alkyl hydroperoxide ⇌ thioredoxin disulfide + H2O + a primary alcohol  (intracellular)
   Genes: MetaCyc_GI0O_1558_MONOMER or MetaCyc_GI0O_516_MONOMER or MetaCyc_GI0O_517_MONOMER or MetaCyc_GI0O_1747_MONOMER or MetaCyc_GI0O_2848_MONOMER

80. Acetic-ester acetylhydrolase, EC 3.1.1.6
   H2O + acetyl ester ⇌ H(+) + acetate + a primary alcohol  (intracellular)
   Genes: MetaCyc_GI0O_404_MONOMER

81. Glycerophosphodiester glycerophosphohydrolase, EC 3.1.4.46
   H2O + glycerol 1-phosphodiester ⇌ H(+) + sn-glycerol 3-phosphate(2-) + a primary alcohol  (intracellular)
   Genes: MetaCyc_GI0O_2620_MONOMER or MetaCyc_GI0O_3874_MONOMER

82. phosphate-monoester phosphohydrolase, EC 3.1.3.1, 3.1.3.2
   a primary alcohol + phosphate ⇌ phosphate monoester (0) + H2O  (intracellular)
   Genes: MetaCyc_GI0O_4947_MONOMER or MetaCyc_GI0O_5181_MONOMER or MetaCyc_GI0O_4564_MONOMER

83. MNXR61891_i, EC 3.2.1.31
   acceptor beta-D-glucuronoside + H2O ⇌ a primary alcohol + D-glucuronate  (intracellular)
   Genes: MetaCyc_GI0O_1806_MONOMER

84. MNXR61965_i, EC 5.3.1.12
   keto-D-fructuronate ⇌ D-glucuronate  (intracellular)
   Genes: MetaCyc_GI0O_3528_MONOMER

85. MNXR62064_i, EC 2.7.8.20
   an MDO-6-(glycerophospho)-D-glucose + 1,2-diacyl-sn-glycerol ⇌ an MDO-O-glucose + sn-glycerol 3-phosphate(2-)  (intracellular)
   Genes: MetaCyc_GI0O_4890_MONOMER

86. MNXR55516_i, EC 1.1.5.3, 1.1.99.5
   Ubiquinone-8 + sn-glycerol 3-phosphate(2-) ⇌ ubiquinol-8 + glycerone phosphate  (intracellular)
   Genes: MetaCyc_GI0O_2622_MONOMER or MetaCyc_GI0O_2623_MONOMER or MetaCyc_GI0O_2624_MONOMER or MetaCyc_GI0O_3808_MONOMER

87. MNXR49865_i, EC 1.1.5.3
   glycerone phosphate + an electron-transfer-related quinol ⇌ an electron-transfer-related quinone + sn-glycerol 3-phosphate(2-)  (intracellular)
   Genes: MetaCyc_GI0O_2622_MONOMER or MetaCyc_GI0O_2623_MONOMER or MetaCyc_GI0O_2624_MONOMER or MetaCyc_GI0O_3808_MONOMER

88. MNXR49244_i, EC 1.1.5.-
   pyruvate + an electron-transfer-related quinol ⇌ an electron-transfer-related quinone + (R)-lactate  (intracellular)
   Genes: MetaCyc_GI0O_836_MONOMER

89. (R)-2-hydroxy-acid:acceptor 2-oxidoreductase, EC 1.1.99.6
   pyruvate + AH2 ⇌ (R)-lactate + an oxidized electron acceptor  (intracellular)
   Genes: MetaCyc_GI0O_2298_MONOMER or MetaCyc_GI0O_3050_MONOMER

90. MNXR62680_i, EC 1.3.99.-
   AH2 + (2E)-3-[(3aS,4S,5R,7aS)-5-hydroxy-7a-methyl-1-oxo-octahydro-1H-inden-4-yl]prop-2-enoyl-CoA ⇌ 5-hydroxy-3-[(3aS,4S,5R,7aS)-7a-methyl-1,5-dioxo-octahydro-1H-inden-4-yl]propanoyl-CoA + an oxidized electron acceptor  (intracellular)

91. MNXR22342_i, EC 1.1.1.145
   H(+) + NADPH + 3-[(3aS,4S,7aS)-7a-methyl-1,5-dioxo-octahydro-1H-inden-4-yl]propanoyl-CoA ⇌ 5-hydroxy-3-[(3aS,4S,5R,7aS)-7a-methyl-1,5-dioxo-octahydro-1H-inden-4-yl]propanoyl-CoA + NADP(+)  (intracellular)

92. MNXR24132_i, EC 1.3.1.10
   H(+) + a trans-Δ3-cis-Δ5-dodecenoyl-[acp] + NADPH ⇌ a cis-Δ5-dodecenoyl-[acp] + NADP(+)  (intracellular)

93. MNXR37315_i, EC 2.3.1.41
   a 3-oxo-cis-Δ7-tetradecenoyl-[acp] + CO(2) + holo-[acyl-carrier protein] ⇌ a cis-Δ5-dodecenoyl-[acp] + a malonyl-[acp]  (intracellular)
   Genes: MetaCyc_GI0O_2231_MONOMER or MetaCyc_GI0O_2235_MONOMER or MetaCyc_GI0O_2699_MONOMER

94. MNXR37790_i
   a 3-oxo-petroslinoyl-[acp] + CO(2) + holo-[acyl-carrier protein] ⇌ a Δ4-hexadecenoyl-[acp] + a malonyl-[acp]  (intracellular)

95. MNXR36778_i, EC 2.3.1.179
   a 3-oxo-cis-vaccenoyl-[acp] + CO(2) + holo-[acyl-carrier protein] ⇌ a palmitoleoyl-[acp] + a malonyl-[acp]  (intracellular)

96. MNXR37888_i, EC 3.1.2.14
   H2O + a palmitoleoyl-[acp] ⇌ H(+) + holo-[acyl-carrier protein] + palmitoleate  (intracellular)

97. MNXR37890_i, EC 3.1.2.14
   H(+) + cis-vaccenate + holo-[acyl-carrier protein] ⇌ a cis-vaccenoyl-[acp] + H2O  (intracellular)

98. MNXR23894_i
   H(+) + a cis-vaccen-2-enoyl-[acp] + NADPH ⇌ a cis-vaccenoyl-[acp] + NADP(+)  (intracellular)

99. MNXR20967_i, EC 1.3.1.10
   H(+) + a trans-Δ3-cis-Δ7-tetradecenoyl-[acp] + NADPH ⇌ a cis-Δ7-tetradecenoyl-[acp] + NADP(+)  (intracellular)

100. MNXR37316_i, EC 2.3.1.41
   a 3-oxo-cis-Δ9-hexadecenoyl-[acp] + CO(2) + holo-[acyl-carrier protein] ⇌ a cis-Δ7-tetradecenoyl-[acp] + a malonyl-[acp]  (intracellular)
   Genes: MetaCyc_GI0O_2231_MONOMER or MetaCyc_GI0O_2235_MONOMER or MetaCyc_GI0O_2699_MONOMER

101. MNXR62388_i, EC 2.3.1.180
   a 3-oxo-glutaryl-[acp] methyl ester + CoA + CO(2) ⇌ a malonyl-[acp] + malonyl-CoA methyl ester  (intracellular)

102. MNXR37884_i, EC 2.3.1.41
   CO(2) + a 3-oxo-myristoyl-[acp] + holo-[acyl-carrier protein] ⇌ a dodecanoyl-[acp] + a malonyl-[acp]  (intracellular)
   Genes: MetaCyc_GI0O_2231_MONOMER or MetaCyc_GI0O_2235_MONOMER or MetaCyc_GI0O_2699_MONOMER

103. MNXR37881_i, EC 2.3.1.41
   CO(2) + a 3-oxo-octanoyl-[acp] + holo-[acyl-carrier protein] ⇌ a malonyl-[acp] + a hexanoyl-[acp]  (intracellular)
   Genes: MetaCyc_GI0O_2231_MONOMER or MetaCyc_GI0O_2235_MONOMER or MetaCyc_GI0O_2699_MONOMER

104. MNXR24531_i, EC 2.3.1.41
   CoA + CO(2) + a 3-oxo-behenoyl-[acp] ⇌ icosanoyl-CoA(4-) + a malonyl-[acp]  (intracellular)
   Genes: MetaCyc_GI0O_2231_MONOMER or MetaCyc_GI0O_2235_MONOMER or MetaCyc_GI0O_2699_MONOMER

105. MNXR37882_i, EC 2.3.1.41
   CO(2) + a 3-oxo-decanoyl-[acp] + holo-[acyl-carrier protein] ⇌ an octanoyl-[acp] + a malonyl-[acp]  (intracellular)
   Genes: MetaCyc_GI0O_2231_MONOMER or MetaCyc_GI0O_2235_MONOMER or MetaCyc_GI0O_2699_MONOMER

106. MNXR23950_i, EC 1.3.1.9
   H(+) + NADH(2-) + a trans oct-2-enoyl-[acp] ⇌ an octanoyl-[acp] + NAD(+)  (intracellular)
   Genes: MetaCyc_GI0O_1523_MONOMER

107. MNXR63794_i, EC 2.3.1.41
   H(+) + an octanoyl-[acp] + malonyl-CoA ⇌ CoA + CO(2) + a 3-oxo-decanoyl-[acp]  (intracellular)
   Genes: MetaCyc_GI0O_2231_MONOMER or MetaCyc_GI0O_2235_MONOMER or MetaCyc_GI0O_2699_MONOMER

108. MNXR23871_i, EC 1.1.1.100
   H(+) + NADPH + a 3-oxo-decanoyl-[acp] ⇌ NADP(+) + an (R)-3-hydroxydecanoyl-[acp]  (intracellular)

109. MNXR20342_i, EC 4.2.1.59
   H2O + a trans-Δ2-decenoyl-[acp] ⇌ an (R)-3-hydroxydecanoyl-[acp]  (intracellular)

110. MNXR20971_i, EC 1.3.1.10
   H(+) + a trans-Δ3-cis-Δ9-hexadecenoyl-[acp] + NADPH ⇌ NADP(+) + a palmitoleoyl-[acp]  (intracellular)

111. MNXR37224_i, EC 2.3.1.-
   (KDO)2-(palmitoleoyl)-lipid IVA + holo-[acyl-carrier protein] ⇌ a palmitoleoyl-[acp] + (KDO)2-lipid IVA  (intracellular)

112. MNXR5632_i, EC 1.1.1.-, 1.1.1.42
   H(+) + oxalatosuccinate(3-) + NADPH ⇌ D-threo-isocitrate(3-) + NADP(+)  (intracellular)
   Genes: MetaCyc_GI0O_1315_MONOMER

113. MNXR3069_i, EC 1.1.1.42
   D-threo-isocitrate(3-) + NADP(+) ⇌ CO(2) + 2-oxoglutarate + NADPH  (intracellular)
   Genes: MetaCyc_GI0O_1315_MONOMER

114. L-Lysine:2-oxoglutarate 6-aminotransferase, EC 2.6.1.36
   2-oxoglutarate + L-lysinium(1+) ⇌ allysine zwitterion + L-glutamate  (intracellular)

115. MNXR63924_i, EC 2.4.1.-
   2 H(+) + diphosphate(3-) + AMP + glutamyl-queuosine at position 34 of a tRNAAsp ⇌ ATP + L-glutamate + queuosine at position 34 of a tRNAAsp  (intracellular)
   Genes: MetaCyc_GI0O_135_MONOMER

116. MNXR63614_i, EC 6.3.5.11
   2 H2O + 2 ATP + 2 L-glutamine zwitterion + cobyrinate ⇌ 3 H(+) + 2 ADP + 2 L-glutamate + 2 phosphate + cob(II)yrinic acid a,c diamide(4-)  (intracellular)

117. MNXR62101_i, EC 1.16.8.1
   3 H(+) + flavin mononucleotide + 2 cob(I)yrinate a,c-diamide ⇌ FMNH2 + 2 cob(II)yrinic acid a,c diamide(4-)  (intracellular)
   Genes: MetaCyc_GI0O_563_MONOMER

118. MNXR23444_i, EC 1.14.99.40
   H(+) + NADH(2-) + FMNH2 + dioxygen ⇌ 5,6-dimethylbenzimidazole + D-erythrose 4-phosphate(2-) + unknown + NAD(+)  (intracellular)

119. MNXR23948_i, EC 1.3.1.9
   H(+) + NADH(2-) + a crotonyl-[acp] ⇌ a butyryl-[acp] + NAD(+)  (intracellular)
   Genes: MetaCyc_GI0O_1523_MONOMER

120. MNXR63792_i, EC 2.3.1.41
   H(+) + a butyryl-[acp] + malonyl-CoA ⇌ CoA + CO(2) + a 3-oxo-hexanoyl-[acp]  (intracellular)
   Genes: MetaCyc_GI0O_2231_MONOMER or MetaCyc_GI0O_2235_MONOMER or MetaCyc_GI0O_2699_MONOMER

121. MNXR37880_i, EC 2.3.1.41
   CO(2) + a 3-oxo-hexanoyl-[acp] + holo-[acyl-carrier protein] ⇌ a butyryl-[acp] + a malonyl-[acp]  (intracellular)
   Genes: MetaCyc_GI0O_2231_MONOMER or MetaCyc_GI0O_2235_MONOMER or MetaCyc_GI0O_2699_MONOMER

122. MNXR37883_i, EC 2.3.1.41
   CO(2) + a 3-oxo-dodecanoyl-[acp] + holo-[acyl-carrier protein] ⇌ a decanoyl-[acp] + a malonyl-[acp]  (intracellular)
   Genes: MetaCyc_GI0O_2231_MONOMER or MetaCyc_GI0O_2235_MONOMER or MetaCyc_GI0O_2699_MONOMER

123. MNXR23951_i, EC 1.3.1.9
   H(+) + NADH(2-) + a trans-Δ2-decenoyl-[acp] ⇌ a decanoyl-[acp] + NAD(+)  (intracellular)
   Genes: MetaCyc_GI0O_1523_MONOMER

124. MNXR63795_i, EC 2.3.1.41
   H(+) + a decanoyl-[acp] + malonyl-CoA ⇌ CoA + CO(2) + a 3-oxo-dodecanoyl-[acp]  (intracellular)
   Genes: MetaCyc_GI0O_2231_MONOMER or MetaCyc_GI0O_2235_MONOMER or MetaCyc_GI0O_2699_MONOMER

125. MNXR23874_i, EC 1.1.1.100
   H(+) + NADPH + a 3-oxo-dodecanoyl-[acp] ⇌ a (R)-3-hydroxydodecanoyl-[acp] + NADP(+)  (intracellular)

126. MNXR23875_i, EC 4.2.1.59
   H2O + a trans dodec-2-enoyl-[acp] ⇌ a (R)-3-hydroxydodecanoyl-[acp]  (intracellular)

127. RXN-14014
   (4S)-4-hydroxy-2,3,4,5-tetrahydro-(2S)-dipicolinate + NADPH + H(+) ⇌ (S)-2,3,4,5-tetrahydrodipicolinate(2-) + NADP(+) + H2O  (intracellular)
   Genes: MetaCyc_GI0O_35_MONOMER

128. MNXR21508_i, EC 1.3.1.10
   H(+) + an enoylglutaryl-[acp] methyl ester + NADPH ⇌ a glutaryl-[acp] methyl ester + NADP(+)  (intracellular)

129. MNXR37413_i, EC 2.3.1.41
   a 3-oxo-pimelyl-[acp] methyl ester + CO(2) + holo-[acyl-carrier protein] ⇌ a glutaryl-[acp] methyl ester + a malonyl-[acp]  (intracellular)
   Genes: MetaCyc_GI0O_2231_MONOMER or MetaCyc_GI0O_2235_MONOMER or MetaCyc_GI0O_2699_MONOMER

130. MNXR64018_i, EC 2.3.1.41
   a cis-delta19-C38:1-[acp] + a malonyl-[acp] ⇌ a cis-delta21-3-oxo-C40:1-[acp] + CO(2) + holo-[acyl-carrier protein]  (intracellular)
   Genes: MetaCyc_GI0O_2231_MONOMER or MetaCyc_GI0O_2235_MONOMER or MetaCyc_GI0O_2699_MONOMER

131. MNXR64043_i, EC 1.1.1.100
   H(+) + a cis-delta21-3-oxo-C40:1-[acp] + NADPH ⇌ a cis-delta21-3-hydroxyC40:1-[acp] + NADP(+)  (intracellular)

132. hydrogen:NADP+ oxidoreductase, EC 1.12.1.2, 1.12.1.3
   H(+) + NADPH ⇌ NADP(+) + H2  (intracellular)
   Genes: MetaCyc_GI0O_2343_MONOMER or MetaCyc_GI0O_2344_MONOMER or MetaCyc_GI0O_2853_MONOMER or MetaCyc_GI0O_3421_MONOMER or MetaCyc_GI0O_3422_MONOMER

133. hydrogen:NAD+, ferredoxin oxidoreductase, EC 1.12.1.4
   5 H(+) + NADH(2-) + 2 reduced ferredoxin ⇌ 2 oxidized ferredoxin + NAD(+) + 2 H2  (intracellular)
   Genes: MetaCyc_GI0O_2343_MONOMER or MetaCyc_GI0O_2344_MONOMER or MetaCyc_GI0O_2853_MONOMER or MetaCyc_GI0O_3421_MONOMER or MetaCyc_GI0O_3422_MONOMER

134. hydrogen:ferredoxin oxidoreductase, EC 1.12.7.2, 1.12.99.-
   2 H(+) + reduced ferredoxin ⇌ oxidized ferredoxin + H2  (intracellular)
   Genes: MetaCyc_GI0O_2343_MONOMER or MetaCyc_GI0O_2344_MONOMER or MetaCyc_GI0O_2853_MONOMER or MetaCyc_GI0O_3421_MONOMER or MetaCyc_GI0O_3422_MONOMER

135. MNXR61480_i, EC 1.2.7.3
   CO(2) + 2 reduced ferredoxin + succinyl-CoA ⇌ CoA + 2 oxidized ferredoxin + 2-oxoglutarate  (intracellular)

136. 2-Oxoglutarate carboxy-lyase, EC 4.1.1.71
   H(+) + 2-oxoglutarate ⇌ CO(2) + 4-oxobutanoate  (intracellular)
   Genes: MetaCyc_GI0O_2642_MONOMER

137. MNXR62057_i, EC 4.1.1.8
   H(+) + oxalyl-CoA(5-) ⇌ CO(2) + formyl-CoA  (intracellular)
   Genes: MetaCyc_GI0O_2740_MONOMER

138. MNXR61948_i, EC 3.1.2.10
   H2O + formyl-CoA ⇌ H(+) + CoA + formate  (intracellular)

139. MNXR63855_i, EC 2.8.3.16
   formate + oxalyl-CoA(5-) ⇌ oxalate(2-) + formyl-CoA  (intracellular)
   Genes: MetaCyc_GI0O_2741_MONOMER

140. MNXR62056_i, EC 2.8.3.2
   succinate(2-) + oxalyl-CoA(5-) ⇌ oxalate(2-) + succinyl-CoA  (intracellular)

141. MNXR63861_i, EC 2.8.3.-
   propionate + succinyl-CoA ⇌ succinate(2-) + propanoyl-CoA  (intracellular)

142. MNXR62082_i, EC 2.3.1.-
   phosphate + propanoyl-CoA ⇌ CoA + propanoyl phosphate  (intracellular)
   Genes: MetaCyc_GI0O_2672_MONOMER

143. MNXR61996_i, EC 2.3.1.-
   formate + propanoyl-CoA ⇌ CoA + 2-oxobutanoate  (intracellular)
   Genes: MetaCyc_GI0O_3243_MONOMER

144. MNXR62331_i, EC 1.2.1.27
   H(+) + NADH(2-) + bicarbonate + propanoyl-CoA ⇌ CoA + H2O + NAD(+) + (S)-methylmalonate semialdehyde  (intracellular)

145. RXN-14056
   (R)-methylmalonate-semialdehyde ⇌ (S)-methylmalonate semialdehyde  (intracellular)

146. RXN66-479
   phytenal: C20H38O + NAD(+) + H2O ⇌ phytenate: C20H37O2 + NADH(2-) + 2 H(+)  (intracellular)

147. MNXR23954_i, EC 1.3.1.9
   H(+) + NADH(2-) + a trans hexadecenoyl-[acp] ⇌ a palmitoyl-[acp] + NAD(+)  (intracellular)
   Genes: MetaCyc_GI0O_1523_MONOMER

148. RXN3O-1803
   a palmitoyl-[acp] + a malonyl-[acp] ⇌ a 3-oxo-stearoyl-[acp] + CO(2) + holo-[acyl-carrier protein]  (intracellular)
   Genes: MetaCyc_GI0O_2231_MONOMER or MetaCyc_GI0O_2235_MONOMER or MetaCyc_GI0O_2699_MONOMER

149. MNXR63788_i, EC 2.3.1.41
   H(+) + a palmitoyl-[acp] + malonyl-CoA ⇌ a 3-oxo-stearoyl-[acp] + CoA + CO(2)  (intracellular)
   Genes: MetaCyc_GI0O_2231_MONOMER or MetaCyc_GI0O_2235_MONOMER or MetaCyc_GI0O_2699_MONOMER

150. MNXR23932_i, EC 1.1.1.100
   H(+) + a 3-oxo-stearoyl-[acp] + NADPH ⇌ a (R)-3-hydroxystearoyl-[acp] + NADP(+)  (intracellular)
   Genes: MetaCyc_GI0O_2233_MONOMER

151. MNXR23933_i, EC 4.2.1.59
   a trans-octadec-2-enoyl-[acp] + H2O ⇌ a (R)-3-hydroxystearoyl-[acp]  (intracellular)

152. MNXR32099_i, EC 1.3.1.54
   H(+) + NADPH + precorrin-6A ⇌ NADP(+) + precorrin-6B  (intracellular)

153. MNXR1262_i
   H(+) + cobalt-precorrin-6A + NADPH ⇌ cobalt-precorrin-6B + NADP(+)  (intracellular)

154. MNXR17541_i, EC 2.1.1.-
   H(+) + S-adenosyl-L-homocysteine + cobalt-precorrin-7 ⇌ S-adenosyl-L-methionine + cobalt-precorrin-6B  (intracellular)

155. MNXR56999_i, EC 2.1.1.34
   H(+) + a 2'-O-methylguanosine18 in tRNA + S-adenosyl-L-homocysteine ⇌ S-adenosyl-L-methionine + a guanosine18 in tRNA  (intracellular)
   Genes: MetaCyc_GI0O_4100_MONOMER